One subsystem of Gemmobacter-aquarius (paromita98/RECONSTRUCTION-OF-GENOME-SCALE-METABOLIC-MODEL), a genome-scale metabolic model of Paragemmobacter aquarius: 4 reactions.

1. chlorophyllide-a:NADP+ oxidoreductase, EC 1.3.1.75
   H+ + NADPH + Divinyl chlorophyllide a => NADP + Chlorophyllide  (cytosol)

2. chlorophyllide-a:phytyl-diphosphate phytyltransferase, EC 2.5.1.62
   H+ + Phytyl diphosphate + Chlorophyllide <=> PPi + Chlorophyll a  (cytosol)

3. chlorophyllide-a:NADP+ oxidoreductase, EC 1.3.1.75
   H+ + NADPH + Divinylprotochlorophyllide => NADP + Protochlorophyllide  (cytosol)

4. chlorophyllide-b:phytyl-diphosphate phytyltransferase, EC 2.5.1.62
   Phytyl diphosphate + Chlorophyllide b <=> PPi + H+ + Chlorophyll b  (cytosol)

Subsystem: chlorophyll a biosynthesis I